MapMan bin: Protein biosynthesis > ribosome biogenesis > rRNA biosynthesis > post-transcriptional rRNA modification > pseudouridylation > H/ACA small nucleolar ribonucleoprotein (snoRNP) rRNA pseudouridylation complex
Species: Daucus carota
Database: MapMan bin assignment (PLAZA 5.0)
Identifier: 17.1.1.2.2.1
Parent bin: Protein biosynthesis > ribosome biogenesis > rRNA biosynthesis > post-transcriptional rRNA modification > pseudouridylation
Child terms with annotated genes: Protein biosynthesis > ribosome biogenesis > rRNA biosynthesis > post-transcriptional rRNA modification > pseudouridylation > H/ACA small nucleolar ribonucleoprotein (snoRNP) rRNA pseudouridylation complex > pseudouridine synthase component Nap57/CBF5 (2); Protein biosynthesis > ribosome biogenesis > rRNA biosynthesis > post-transcriptional rRNA modification > pseudouridylation > H/ACA small nucleolar ribonucleoprotein (snoRNP) rRNA pseudouridylation complex > non-core component Nhp2/Naf1 (2)

Protein biosynthesis > ribosome biogenesis > rRNA biosynthesis > post-transcriptional rRNA modification > pseudouridylation > H/ACA small nucleolar ribonucleoprotein (snoRNP) rRNA pseudouridylation complex > pseudouridine synthase component Nap57/CBF5 (2):
DCAR_014174, DCAR_020218

Protein biosynthesis > ribosome biogenesis > rRNA biosynthesis > post-transcriptional rRNA modification > pseudouridylation > H/ACA small nucleolar ribonucleoprotein (snoRNP) rRNA pseudouridylation complex > non-core component Nhp2/Naf1 (2):
- DCAR_012988
- DCAR_019194
